Polypeptide chain elongation in Rathayibacter tanaceti

Class: Protein biosynthesis. Proteins placed by automatic annotation (unreviewed entries).

Other members. Genes: efp (ACH61_01456, A0A166HZQ6)
